# Homologous recombination - Thermochaetoides thermophila
KEGG pathway cthr03440
Organism: Thermochaetoides thermophila (Eukaryotes > Fungi > Ascomycetes > Sordariomycetes)
The steps and any description are KEGG's general ones. This genome's genes are matched to them by orthology.
Class: Genetic Information Processing > Replication and repair

Homologous recombination (HR) is essential for the accurate repair of DNA double-strand breaks (DSBs), potentially lethal lesions. HR takes place in the late S-G2 phase of the cell cycle and involves the generation of a single-stranded region of DNA, followed by strand invasion, formation of a Holliday junction, DNA synthesis using the intact strand as a template, branch migration and resolution. It is investigated that RecA/Rad51 family proteins play a central role. The breast cancer susceptibility protein Brca2 and the RecQ helicase BLM (Bloom syndrome mutated) are tumor suppressors that maintain genome integrity, at least in part, through HR.

Interactions and regulation (reference wiring, genes placed by orthology)
CTHT_0073630 [RAD50] binds CTHT_0007600 [MRE11].

Genes
CTHT_0073630: hypothetical protein [K10866; EC 3.6.-.-]
CTHT_0007600: putative double-strand break protein [K10865]
CTHT_0023400: hypothetical protein [K04728; EC 2.7.11.1]
CTHT_0037380: hypothetical protein [K10881]
CTHT_0005510: DNA repair protein (rad57)-like protein [K10958]
CTHT_0051760: putative DNA replication protein [K07466]
CTHT_0033440: hypothetical protein [K10739]
CTHT_0028860: single-stranded DNA binding protein 12k chain-like protein [K10740]
CTHT_0009770: hypothetical protein [K04482]
CTHT_0062790: putative DNA repair and recombination protein [K10873]
CTHT_0048980: DNA repair and recombination protein RAD54-like protein [K10875; EC 5.6.2.-]
CTHT_0028750: DNA polymerase-like protein [K02327; EC 2.7.7.7]
CTHT_0061470: DNA polymerase delta small subunit-like protein [K02328]
CTHT_0034040: hypothetical protein [K03504]
CTHT_0001730: hypothetical protein [K03505]
CTHT_0025350: DNA topoisomerase-like protein [K03165; EC 5.6.2.1]
CTHT_0052750: endonuclease-like protein [K08991; EC 3.1.22.-]
CTHT_0004440: nuclease-like protein [K10882; EC 3.1.22.-]
